EMBL GEMs Clostridium glycyrrhizinilyticum JCM 13369: Aromatic Acid Breakdown
Organism: Clostridium glycyrrhizinilyticum JCM 13369
3 reactions and 2 genes.
The model file names no subsystems; reactions are grouped by the subsystem or pathway that their identifiers have in BiGG, VMH, KEGG or MetaCyc, so a group may be only a fragment of its pathway.

reaction | equation | compartment | EC | gene rule | PMID
HPA permease | H+ [periplasm] + 3 Hydroxyphenylacetic acid [periplasm] → H+ [cytosol] + 3 Hydroxyphenylacetic acid [cytosol] | several | - | ACZ42O_RS14840 [WP_054705322_1] | -
HPA monooxygenase | H+ + NADH + O2 + 3 Hydroxyphenylacetic acid → H2O + NAD+ + 3-4-Dihydroxyphenylacetate | cytosol | 1.14.14.9 | - | -
Phenylacetic acid transport via outer membrane porin | Phenylacetic acid [extracellular space] ⇌ Phenylacetic acid [periplasm] | several | - | ACZ42O_RS03985 [WP_022152388_1] | -